Cell cycle organisation > mitosis and meiosis > meiotic recombination > meiotic crossover > class I interference-sensitive crossover pathway > double Holliday junction resolving protein (MLH3)
Saccharum spontaneum, MapMan bin assignment (PLAZA 5.0)

Identifier: 13.3.5.5.1.6
Parent bin: Cell cycle organisation > mitosis and meiosis > meiotic recombination > meiotic crossover > class I interference-sensitive crossover pathway

Genes assigned to this bin (3):
- Sspon.02G0036180-1B
- Sspon.02G0036180-2D
- Sspon.02G0038160-2D
